A KEGG organism pathway
Organism: Methanosphaerula palustris (Prokaryotes > Archaea > Methanobacteriota > Methanosphaerula)
Projected from a reference pathway through KEGG orthologs, so not all of it need apply to this organism.

Reactions
Enzyme N6-(dihydrolipoyl)lysine <=> Enzyme N6-(lipoyl)lysine. Enzyme N6-(dihydrolipoyl)lysine + NAD+ <=> Enzyme N6-(lipoyl)lysine + NADH + H+ (R07618, EC 1.8.1.4). Catalysed by dihydrolipoyl dehydrogenase: Mpal_1205.
Dihydrolipoylprotein <=> Lipoylprotein. Dihydrolipoylprotein + NAD+ <=> Lipoylprotein + NADH + H+ (R03815, EC 1.8.1.4). Catalysed by dihydrolipoyl dehydrogenase: Mpal_1205.

Compounds on the reference map, across all species
CO2; Ammonia; Pyruvate; Acetyl-CoA; 2-Oxoglutarate; Glycine; Thiamin diphosphate; Succinyl-CoA; Tetrahydrofolate; 3-Methyl-2-oxobutanoic acid; 5,10-Methylenetetrahydrofolate; 4-Methyl-2-oxopentanoate; 2-Oxoadipate; Glutaryl-CoA; 2-Methylpropanoyl-CoA; (S)-3-Methyl-2-oxopentanoic acid; [Protein]-S8-aminomethyldihydrolipoyllysine; Octanoyl-CoA; Lipoylprotein; Dihydrolipoate; 3-Methylbutanoyl-CoA; Dihydrolipoylprotein; 2-(alpha-Hydroxyethyl)thiamine diphosphate; 3-Carboxy-1-hydroxypropyl-ThPP; Octanoyl-[acp]; [Dihydrolipoyllysine-residue succinyltransferase] S-glutaryldihydrolipoyllysine; Octanoic acid; Enzyme N6-(lipoyl)lysine; Enzyme N6-(dihydrolipoyl)lysine; 3-Methyl-1-hydroxybutyl-ThPP; [Dihydrolipoyllysine-residue (2-methylpropanoyl)transferase] S-(3-methylbutanoyl)dihydrolipoyllysine; 2-Methyl-1-hydroxypropyl-ThPP; [Dihydrolipoyllysine-residue (2-methylpropanoyl)transferase] S-(2-methylpropanoyl)dihydrolipoyllysine; 2-Methyl-1-hydroxybutyl-ThPP; [Dihydrolipoyllysine-residue (2-methylpropanoyl)transferase] S-(2-methylbutanoyl)dihydrolipoyllysine; (S)-2-Methylbutanoyl-CoA; Lipoyl-AMP; (R)-Lipoate; [Dihydrolipoyllysine-residue succinyltransferase] S-succinyldihydrolipoyllysine; [Dihydrolipoyllysine-residue acetyltransferase] S-acetyldihydrolipoyllysine; [Glycine cleavage system H]-N6-octanoyl-L-lysine; [Lipoyl-carrier protein E2]-N6-octanoyl-L-lysine; Dihydrolipoyl-AMP; 4-Carboxy-1-hydroxybutyryl-ThPP

This pathway is Lipoic acid metabolism - Methanosphaerula palustris.
KEGG pathway mpl00785
Class: Metabolism > Metabolism of cofactors and vitamins

Modules complete in this genome
Pyruvate oxidation, pyruvate => acetyl-CoA (M00307)

Related pathways
Citrate cycle (TCA cycle); Fatty acid biosynthesis; Glycine, serine and threonine metabolism; Valine, leucine and isoleucine degradation; Lysine degradation; Pyruvate metabolism
